UDP-alpha-D-xylose biosynthesis in Luteitalea pratensis

Class: Nucleotide-sugar biosynthesis. Proteins placed by automatic annotation (unreviewed entries).

Other members. Genes: LuPra_03844 (A0A143PQF8)
